Pentose phosphate pathway in Myroides guanonis

Class: Carbohydrate degradation. Proteins placed by automatic annotation (unreviewed entries).

Sub-pathway: D-glyceraldehyde 3-phosphate and beta-D-fructose 6-phosphate from D-ribose 5-phosphate and D-xylulose 5-phosphate (non-oxidative stage)
Step 2 of 3: transaldolase (EC 2.2.1.2). Genes: tal (SAMN04487893_10793, A0A1I3RBV9)
  D-sedoheptulose 7-phosphate + D-glyceraldehyde 3-phosphate = D-erythrose 4-phosphate + beta-D-fructose 6-phosphate [RHEA:17053]
